Organism: Oryza brachyantha
Source: MapMan bin assignment (PLAZA 5.0)

LysM receptor kinase (1):
OB02G16350

Infection-specific kinase (1):
LOC102708938

LysM receptor kinase (1):
OB03G19710

Calcium cation channel (3):
LOC102717694, OB01G47410, OB03G47700

CCaMK-IPD3 kinase complex (2):
- LOC102707777 (protein CYCLOPS)
- OB05G28480

NSP1-NSP2 nodulation initiation complex (2):
LOC102713535, OB03G21650

Transcription factor (1):
OB07G15030

Transcription factor (5):
LOC102715846, OB03G12460, OB01G18870, OB11G17130, LOC102722895

Ubiquitin E3 ligase (1):
- OB01G18420

MapMan bin: External stimuli response > symbiont > symbiosis signalling pathway
Identifier: 26.10.1
Parent bin: External stimuli response > symbiont
Child terms with annotated genes: External stimuli response > symbiont > symbiosis signalling pathway > LysM receptor kinase (NFR1/LYK3) (1); External stimuli response > symbiont > symbiosis signalling pathway > infection-specific kinase (RINRK) (1); External stimuli response > symbiont > symbiosis signalling pathway > LysM receptor kinase (NFR5/NFP) (1); External stimuli response > symbiont > symbiosis signalling pathway > calcium cation channel (DMI1/Pollux/Castor) (3); External stimuli response > symbiont > symbiosis signalling pathway > CCaMK-IPD3 kinase complex (2); External stimuli response > symbiont > symbiosis signalling pathway > NSP1-NSP2 nodulation initiation complex (2); External stimuli response > symbiont > symbiosis signalling pathway > transcription factor (ERN1) (1); External stimuli response > symbiont > symbiosis signalling pathway > transcription factor (NIN) (5); External stimuli response > symbiont > symbiosis signalling pathway > ubiquitin E3 ligase (CERBERUS/LIN) (1)
